MapMan bin: RNA biosynthesis > transcriptional regulation > C2C2 transcription factor superfamily > GATA trancription factor families
Species: Lolium perenne
Database: MapMan bin assignment (PLAZA 5.0)
Identifier: 15.5.1.3
Parent bin: RNA biosynthesis > transcriptional regulation > C2C2 transcription factor superfamily
Child terms with annotated genes: RNA biosynthesis > transcriptional regulation > C2C2 transcription factor superfamily > GATA trancription factor families > transcription factor (A/B-GATA) (17); RNA biosynthesis > transcriptional regulation > C2C2 transcription factor superfamily > GATA trancription factor families > transcription factor (C-GATA) (1); RNA biosynthesis > transcriptional regulation > C2C2 transcription factor superfamily > GATA trancription factor families > transcription factor (D-GATA) (1)

RNA biosynthesis > transcriptional regulation > C2C2 transcription factor superfamily > GATA trancription factor families > transcription factor (A/B-GATA) (17):
- V3.Lp_chr1_0G11022
- V3.Lp_chr2_0G2060
- V3.Lp_chr4_0G2162
- V3.Lp_chr4_0G26634
- V3.Lp_chr4_0G27944
- V3.Lp_chr3_0G25918
- V3.Lp_chr6_0G6976
- V3.Lp_chr3_0G17308
- V3.Lp_chr3_0G11344
- V3.Lp_chr7_0.1G9264
- V3.Lp_chr1_0G19108
- V3.Lp_chr2_0G18510
- V3.Lp_chr6_0G12596
- V3.Lp_chr4_0G11524
- V3.Lp_chr3_0G14258
- V3.Lp_chr5_0G7078
- V3.Lp_chr6_0G20070

RNA biosynthesis > transcriptional regulation > C2C2 transcription factor superfamily > GATA trancription factor families > transcription factor (C-GATA) (1):
V3.Lp_chr6_0G2902

RNA biosynthesis > transcriptional regulation > C2C2 transcription factor superfamily > GATA trancription factor families > transcription factor (D-GATA) (1):
- V3.Lp_chr2_0G18694
